Organism: Erythranthe guttata. Proteins placed by automatic annotation (unreviewed entries).

Sub-pathway: 2-amino-4-hydroxy-6-hydroxymethyl-7,8-dihydropteridine diphosphate from 7,8-dihydroneopterin triphosphate
Step 3 of 4: dihydroneopterin aldolase (EC 4.1.2.25). Genes: MIMGU_mgv1a016239mg (A0A022REA8)
  7,8-dihydroneopterin = 6-hydroxymethyl-7,8-dihydropterin + glycolaldehyde [RHEA:10540]

Sub-pathway: 4-aminobenzoate from chorismate
Step 1 of 2: aminodeoxychorismate synthase (EC 2.6.1.85). Genes: MIMGU_mgv1a022054mg (A0A022RLJ8)
  chorismate + L-glutamine = 4-amino-4-deoxychorismate + L-glutamate [RHEA:11672]

Sub-pathway: 7,8-dihydrofolate from 2-amino-4-hydroxy-6-hydroxymethyl-7,8-dihydropteridine diphosphate and 4-aminobenzoate
Step 1 of 2: dihydropteroate synthase (EC 2.5.1.15); 2-amino-4-hydroxy-6-hydroxymethyldihydropteridine diphosphokinase (EC 2.7.6.3). Genes: MIMGU_mgv1a004770mg (A0A022QQV8)
  (7,8-dihydropterin-6-yl)methyl diphosphate + 4-aminobenzoate = 7,8-dihydropteroate + diphosphate [RHEA:19949]
  6-hydroxymethyl-7,8-dihydropterin + ATP = (7,8-dihydropterin-6-yl)methyl diphosphate + AMP + H(+) [RHEA:11412]

Sub-pathway: 5,6,7,8-tetrahydrofolate from 7,8-dihydrofolate
Step 1 of 1: dihydrofolate reductase (EC 1.5.1.3); thymidylate synthase (EC 2.1.1.45). Genes: MIMGU_mgv1a004601mg (A0A022R1Q8)
  (6S)-5,6,7,8-tetrahydrofolate + NADP(+) = 7,8-dihydrofolate + NADPH + H(+) [RHEA:15009]
  dUMP + (6R)-5,10-methylene-5,6,7,8-tetrahydrofolate = 7,8-dihydrofolate + dTMP [RHEA:12104]

Pathway: tetrahydrofolate biosynthesis (cofactor biosynthesis) in Erythranthe guttata.
